Organism: Castor canadensis. Proteins placed by automatic annotation (unreviewed entries).

Sub-pathway: sn-glycerol 3-phosphate from glycerol
Step 1 of 1: glycerol kinase (EC 2.7.1.30). Genes: Gk5 (A0A8B7WDL4)
  glycerol + ATP = sn-glycerol 3-phosphate + ADP + H(+) [RHEA:21644]

Pathway: glycerol degradation via glycerol kinase pathway (polyol metabolism) in Castor canadensis.
